# RNA processing > mRNA silencing > miRNA pathway > DCL1-HYL1 miRNA biogenesis complex > component TOUGH

Organism: Lolium perenne
Source: MapMan bin assignment (PLAZA 5.0)

Genes assigned to this bin (1):
- V3.Lp_chr7_0.1G3298

Identifier: 16.9.2.1.4
Parent bin: RNA processing > mRNA silencing > miRNA pathway > DCL1-HYL1 miRNA biogenesis complex
